Smith-Magenis and Potocki-Lupski syndrome copy number variation
Sus scrofa pathway, WikiPathways WP5381
This pathway was inferred from Homo sapiens pathway WP5381.gpml (WP5381_r134446) with a 90.0% conversion rate.
Classified as: disease pathway; Potocki-Lupski syndrome; Smith-Magenis syndrome

The Smith-Magenis syndrome, is the result from a deletion of chr17:chr17:16,82-18,28, while the Potocki-Lupski syndrome is the result of a duplication of this area.

Steps of the pathway:
- FLCN -| LDHA (PMID 34381247)
- FLCN binds FLCN:FNIP1 complex (PMID 25775561)
- FLCN binds FNIP2:FLCN complex (PMID 17028174, 29296509)
- LDHA stimulates [glycolysis] (PMID 34381247)
- FLCN:FNIP1 complex binds RRAGA (PMID 24081491)
- RRAGA binds MTORC1:MLST8:RPTOR:MTOR complex (PMID 20381137)
- MTORC1:MLST8:RPTOR:MTOR complex stimulates [MTOR signalling] (PMID 20381137)
- FNIP2:FLCN complex stimulates [Autophagy] (PMID 25126726)
- TNFRSF13B binds BAFF:TNFRSF13B complex (PMID 10973284, 19034695)
- TNFRSF13B binds TNFSF13:TNFRSF13B complex (PMID 10973284, 19034695)
- TNFSF13:TNFRSF13B complex binds PRDM1 (PMID 19034695)
- TNFSF13:TNFRSF13B complex binds BIRC2 (PMID 19034695)
- PRDM1 -| [cell cycle] (PMID 27474451)
- PRDM1 -| BCL6 (PMID 25866827)
- PRDM1 -> plasma cell differentiation (PMID 12626569)
- BIRC2 -| MAP3K14 (BIRC2 inhibits NIK by targetting it for degradation by the ubiquitin proteosome system; PMID 25866827)
- MAP3K14 stimulates [noncanonical NF-kB pathway] (PMID 25866827)
- MPRIP -| RHOA (by binding to RhoA, MPRIP activates the GTPase activity of Rhoa; PMID 15545284)
- MPRIP binds PPP1R12A {P} (PMID 15545284)
- RHOA binds ROCK1 (PMID 31632513)
- ROCK1 stimulates [Microtubule cytoskeleton regulation] (PMID 15545284)
- ROCK1 binds (PTEN, FHOD1, PPP1R12A {P}, ETV5, PPP1R14A) (PMID 26635606)
- ROCK1 binds LIMK1 {P} (PMID 31632513)
- RP11-45M22.4 -> specific function unknown
- (MIGA1, MIGA2) binds PLD6 (PMID 26711011)
- PLD6 binds MYC (PMID 26678338)
- MYC stimulates AMPK complex:PRKAA1:PRKAG2:PRKAB1 complex (PMID 26678338)
- AMPK complex:PRKAA1:PRKAG2:PRKAB1 complex -| (YAP1, WWTR1) (PMID 26678338)
- (YAP1, WWTR1) stimulates STAT3 (PMID 34463254)
- BAFF -| BCL2L11 (PMID 25866827)
- BCL2L11 binds [Apoptosis] (PMID 11301022, 25866827)
- cardiolipin => phosphatidate (catalysed by PLD6; PMID 17028579, 26711011)
- phosphatidate => diacylglycerol (catalysed by lipin family; PMID 24599962)
- phosphatidate stimulates [PiRNA biogenesis] (PMID 21397847)
- phosphatidate -> mitochondrial fusion (PMID 21397848)
- diacylglycerol -> Mitochondrial fission (PMID 24599962)
- CFL2 => CFL2 {P} (catalysed by LIMK1 {P}; PMID 31632513, 26635606)
- CFL2 {P} -> increase and stabilization of actin filaments
- TFE3 => TFE3 {P} (catalysed by MTORC1:MLST8:RPTOR:MTOR complex; PMID 31672913, 21617040)
- COPS3 binds COP9 signalosome:COPS7A:COPS5:COPS6:COPS8:COPS3:COPS2:COPS4:GPS1:Zinc 2+ complex (PMID 37201626)
- COP9 signalosome:COPS7A:COPS5:COPS6:COPS8:COPS3:COPS2:COPS4:GPS1:Zinc 2+ complex stimulates [E3 ubiquitin ligase signalling pathway] (PMID 11337588)
- MED9 binds Core mediator complex:MED9 complex (PMID 19077037)
- Core mediator complex:MED9 complex stimulates [RNA polymerase II] (PMID 33902108)
- RAI1 binds CLOCK (PMID 22578325)
- CREB1 => CREB1 {P} (inhibited by RASD1; PMID 26739966)
- CREB1 stimulates [synaptogenesis and neurogenesis] (PMID 27404655)
- PE -> PMME (catalysed by PEMT; PMID 12431977, 15927961)
- PMME -> PDME (catalysed by PEMT; PMID 12431977, 15927961)
- PDME -> phosphatidylcholine (catalysed by PEMT; PMID 12431977, 15927961)
- phosphatidylcholine stimulates [Phosphatidylcholine catabolism] (PMID 15927961)
- Uracil {P} => Uracil (catalysed by NT5M; PMID 10899995)
- Uracil -> Protects mitochondrial DNA replication from excess dTTP
- APBB1 binds APP (inhibited by RASD1; PMID 18922798)
- APP stimulates [synaptogenesis and neurogenesis] (PMID 25122912)
- Thymine {P} => Thymine (catalysed by NT5M; PMID 10899995)
- Thymine -> Protects mitochondrial DNA replication from excess dTTP (PMID 10899995)
- PER1 binds melatonin (PMID 27362940)
- melatonin -| cortisol (PMID 1609019)
- cortisol -| melatonin (PMID 1609019)
- (TP53, JUN, ITPK1, IRF8) -> (IRF8 {P}, ITPK1 {P}, JUN {P}, TP53 {P}) (catalysed by COP9 signalosome:COPS7A:COPS5:COPS6:COPS8:COPS3:COPS2:COPS4:GPS1:Zinc 2+ complex; PMID 11285227, 11337588)
- GID4 binds MAEA:MKLN1:ARMC8:WDR26:RMND5A:RANBP9:GID4 complex (PMID 31285494)
- DRG2 -| (ROS, ARG2) (PMID 35270019)
- DRG2 -> regulation of endothelial senescence (PMID 35270019)
- MIR33B -| PCK1 (PMID 33772227)
- MIR33B binds GPR85 (PMID 33772227)
- GPR85 stimulates [Fatty acid synthesis] (PMID 33772227)
- TOM1L2 binds TOLLIP:TOM1L2 complex (PMID 16412388)
- DRC3 binds DRC1:DRC3:CCDC65 (DRC2):GAS8 (DRC4):TCTE1 (DRC5):FBXL13:DRC7:EFCAB2 (DRC8):IQCG (DRC9):IQCD (DRC10):IQCA1 (DRC11) complex (PMID 36627292)
- DRC1:DRC3:CCDC65 (DRC2):GAS8 (DRC4):TCTE1 (DRC5):FBXL13:DRC7:EFCAB2 (DRC8):IQCG (DRC9):IQCD (DRC10):IQCA1 (DRC11) complex binds IFT22 (PMID 36627292)
- IFT22 binds Intraflagellar transport complex B:IFT22:IFT81:IFT74:TTC26 (IFT56):IFT46:IFT52:IFT172:IFT80:IFT88:TTC30B:IFT57:CLUAP1 (IFT38):IFT20:IFT27:HSPB11:TRAF3IP1 (IFT54) complex (PMID 36627292)
- Intraflagellar transport complex B:IFT22:IFT81:IFT74:TTC26 (IFT56):IFT46:IFT52:IFT172:IFT80:IFT88:TTC30B:IFT57:CLUAP1 (IFT38):IFT20:IFT27:HSPB11:TRAF3IP1 (IFT54) complex -> assembly of the axoneme during spermiogenesis (PMID 36627292, 25411337)
- ATPAF2 stimulates ATP synthase complex (PMID 11410595)
- Y RNA binds RO60 (PMID 26159929, 32285422)
- Y RNA -> Initiation of chromosomal DNA replication (PMID 26159929, 32285422)
- RO60 -> RNA stability and cellular stress response (PMID 26159929, 32285422)
- MYO15A -> traffics and delivers critical molecules required for stereocilia development (PMID 33372036)
- (NR1H3, NR1H2) stimulates SREBF1 (PMID 11287605)
- SREBF1 binds (FOXA1, FOXA2, HES6, FERD3L) (PMID 32375051)
- SREBF1 stimulates [Fatty acid synthesis] (PMID 11287605)
- (FOXA1, FOXA2, HES6, FERD3L) => Midbrain dopaminergic neurogenesis (PMID 32375051)
- mRNA {Me} => mRNA (catalysed by ALKBH5; demethylation of N6-methyadenosine; oxidatively demethylation; PMID 23177736, 24616105, 24778178, 24489119)
- mRNA -> late meiotic and haploid phases of spermatogenesis (PMID 23177736, 24489119)
- DRC3 binds IFT81 (PMID 36627292)
- DRC3 binds IFT74 (PMID 36627292)
- IFT81 binds Intraflagellar transport complex B:IFT22:IFT81:IFT74:TTC26 (IFT56):IFT46:IFT52:IFT172:IFT80:IFT88:TTC30B:IFT57:CLUAP1 (IFT38):IFT20:IFT27:HSPB11:TRAF3IP1 (IFT54) complex (PMID 36627292)
- IFT74 binds Intraflagellar transport complex B:IFT22:IFT81:IFT74:TTC26 (IFT56):IFT46:IFT52:IFT172:IFT80:IFT88:TTC30B:IFT57:CLUAP1 (IFT38):IFT20:IFT27:HSPB11:TRAF3IP1 (IFT54) complex (PMID 36627292)
- (PCK1, G6PC1) stimulates Gluconeogenesis (PMID 33772227)
- 3xCLTC:2xCLTA:CLTB (NOP16) complex binds Endosome (catalysed by TOLLIP:TOM1L2 complex; PMID 16412388)
- MYO16 binds Endosome (catalysed by TOLLIP:TOM1L2 complex; PMID 28591580, 23781020)
- HBP1 => HBP1 {Ub} (catalysed by MAEA:MKLN1:ARMC8:WDR26:RMND5A:RANBP9:GID4 complex; PMID 29911972)
- TOP3A modifies Zinc 2+:BLM:RMI2:RMI1:TOP3A:Magnesium 2+:BTR complex complex (PMID 23543275)
- TOP3A -> decatenation and segregation of mtDNA (PMID 29290614)
- Zinc 2+:BLM:RMI2:RMI1:TOP3A:Magnesium 2+:BTR complex complex -> [Homologous recombination] (PMID 29290614)
- FLII binds CARM1:GRIP1 complex
- MIEF2 binds DENR [mitochondria] (PMID 30338314, 23921378)
- DENR [mitochondria] stimulates CLEC16A [mitochondria] (PMID 32312970)
- DENR [mitochondria] stimulates mitochondrial fission [mitochondria] (PMID 35023587, 30338314)
- DENR [mitochondria] binds BAX [mitochondria] (PMID 32312970, 35023587)
- CLEC16A [mitochondria] binds RNF41 (By binding to RNF41, CLEC16A stabilizes RNF41 and prevents its degradation. Therefore does CLEC16A stimulate RNF41; PMID 24949970, 37175930)
- BAX [mitochondria] stimulates cytochrome C release (PMID 32312970, 35023587)
- cytochrome C release stimulates [Apoptosis] (PMID 32312970, 35023587)
- SMCR8 -| MLST8:RPTOR:MTOR:MTORC1 complex (PMID 30696333, 31847700)
- SMCR8 binds C9orf72-SMCR8:C9orf72:WDR41:SMCR8 complex (PMID 27193190)
- MLST8:RPTOR:MTOR:MTORC1 complex -| [Autophagy] (PMID 31554253)
- C9orf72-SMCR8:C9orf72:WDR41:SMCR8 complex stimulates ULK1:RB1CC1:ATG13:ATG101:ULK1 complex complex (PMID 30696333)
- ULK1:RB1CC1:ATG13:ATG101:ULK1 complex complex stimulates [Autophagy] (PMID 30696333)
- LLGL1 binds MYH2 (PMID 15735678)
- LLGL1 binds PARD6B:PAR cell polarity complex:PRKCI:PARD3 complex (PMID 12725730)
- MYH2 -> regulation of cytoskeleton (PMID 15735678)
- PARD6B:PAR cell polarity complex:PRKCI:PARD3 complex -> regulation of epithelial cell polarity (PMID 12725730, 15735678)
- pyridoxal 5'-phosphate(2-) binds SHMT1 (PMID 34439169)
- MYD88 binds TLR4:MYD88 complex (inhibited by FLII; PMID 16424162, 29990871)
- TLR4:MYD88 complex stimulates NFKB1:NF-κB P50/P65:RELA complex (stimulates translocation to the nucleus; PMID 16424162, 29990871)
- NFKB1:NF-κB P50/P65:RELA complex drives transcription or translation of TNF (PMID 29990871)
- NFKB1:NF-κB P50/P65:RELA complex drives transcription or translation of IL1B (PMID 29990871)
- TNF stimulates [TNF-α signaling pathway] (PMID 11005254)
- IL1B -> homeostatic functions such as feeding, sleeping and temperature but also role in inflammation and pain (PMID 19166877)
- glycine => L-serine + one-carbon compound (catalysed by SHMT1; PMID 8505317, 24698160)
- USP8 modifies RNF41 (PMID 24949970)
- GDI2:RAB10 complex => RAB10 (catalysed by LLGL1; PMID 21856246)
- RAB10 -> Axonogenesis (PMID 21856246)
- one-carbon compound -> synthesis of methionine, thymidylate, and purines in the cytoplasm. (PMID 29452640)
- PRKN [mitochondria] binds PRKN {Ub} (catalysed by RNF41; PMID 18541373, 15632191, 37175930)
- PRKN [mitochondria] stimulates [Mitophagy] (PMID 24949970)
- RAB8A {GDP} => RAB8A {GTP} (catalysed by C9orf72-SMCR8:C9orf72:WDR41:SMCR8 complex; PMID 20562859, 27103069)
- RAB8A {GTP} stimulates [Autophagy] (PMID 28720835)
- RAB39B {GDP} => RAB39B {GTP} (catalysed by C9orf72-SMCR8:C9orf72:WDR41:SMCR8 complex; PMID 20562859, 27103069)
- RAB39B {GTP} stimulates [Autophagy] (PMID 32761840)
- (CRY1, CRY2, PER1) => (CRY1 {P}, CRY2 {P}, PER1 {P}) (catalysed by CDK1; PMID 36675058, 25271155, 30558467)
- (CRY1 {P}, CRY2 {P}, PER1 {P}) -| ARNTL (BMAL1):CLOCK complex (PMID 36675058)
- ARNTL (BMAL1):CLOCK complex binds (CRY1, CRY2, PER1) (PMID 22578325, 36675058)

Also drawn, without a connecting line: Metabolite; SMCR5; SMCR2

Gene products (157): IRF8, ITPK1, JUN, TFE3, TFEB, PTEN, CRY1, CREB1, STAT3, LDHA, PRKAA1, USP8, FHOD1, MLST8, RRAGA, APP, APBB1, YAP1, MIGA1, MYC, TP53, CARM1, MAEA, DRC1, PRKN, C9orf72, NR1H3, TLR4, RAB8A, RNF41, NFKB1, IFT81, PCK1, NR1H2, TOLLIP, WDR41, DRC3, RO60, MYH2, CLTC, TNF, GRIP1, PARD6B, MPRIP, CLTA, GPR85, HBP1, MYO16, ARG2, PEMT, SMCR8, DENR, GDI2, FOXA1, NT5M, FNIP2, TNFRSF13B, COPS3, MAP3K14, ATPAF2, PPP1R12A, RAI1, PRDM1, GID4, ALKBH5, DRG2, BAX, MIEF2, CLEC16A, CFL2, TOP3A, FLII, RASD1, BCL2L11, CRY2, TOM1L2, PER1, FLCN, ROCK1, LIMK1, BLM, TNFSF13, RMI2, MYO15A, RMI1, BMAL1, RHOA, SREBF1, MED9, CDK1, BIRC2, BCL6, LLGL1, CLOCK, SHMT1, RAB39B, ULK1, RB1CC1, ATG13, ATG101, RPTOR, MTOR, MYD88, RELA, IL1B, PRKCI, PARD3, RAB10, DRC2, DRC4, DRC5, FBXL13, DRC7, DRC8, DRC9, DRC10, DRC11, IFT74, IFT22, IFT56, IFT46, IFT52, IFT172, IFT80, IFT88, IFT57, IFT38, IFT20, IFT27, HSPB11, IFT54, NOP16, MIR33B, G6PC1, FOXA2, HES6, FERD3L, MKLN1, ARMC8, WDR26, RMND5A, RANBP9, PLD6, MIGA2, PRKAG2, PRKAB1, WWTR1, ETV5, PPP1R14A, FNIP1, COPS7A, COPS5, COPS6, COPS8, COPS2, COPS4, GPS1

Small molecules: Thymine, PDME, phosphatidate, PE, Uracil, cardiolipin, diacylglycerol, ROS, mRNA, cortisol, Zinc 2+, one-carbon compound, L-serine, melatonin, glycine, Magnesium 2+, pyridoxal 5'-phosphate(2-), PMME, phosphatidylcholine, Metabolite

Linked pathways: MTOR signalling; Phosphatidylcholine catabolism; Microtubule cytoskeleton regulation; Autophagy; RNA polymerase II; E3 ubiquitin ligase signalling pathway; glycolysis; synaptogenesis and neurogenesis; cell cycle; noncanonical NF-kB pathway; PiRNA biogenesis; Fatty acid synthesis; TNF-α signaling pathway; Mitophagy; Homologous recombination; Apoptosis; Pathway
Diagram labels: Chr17: 16,812,771; Legend; Data node for a protein coding gene or its protein; Gene Product; Data node for a RNA gene or its RNA transcript; Data node for a pseudogene; Data node for a metabolite; Data node for a pathway; inactive state; Complex; Phosphorylated protein; Ubiquitinated protein; Methylated protein or gene; Chr17: 18,280,000
Notes on components:
- MPRIP: KIAA0864, M-RIP, MRIP, RHOIP3, RIP3, p116Rip are other names for MPRIP
- TNFRSF13B: CD267, CVID, CVID2, RYZN, TACI, TNFRSF14B are synonyms
- TNFRSF13B: expressed on CD27+ B memory cells
- TNFRSF13B: receptor for TNFSF 13 and BAFF
- MAP3K14: NIK is short for NF-κB-inducing kinase
- BAFF: Blys is a synonym
- MIEF2: outer mitochondrial membrane
- BCL2L11: also known as BCL2L11
- TNFSF13: APRIL is a synonym of TNFSF13
- MYO15A: expressed in hair cells of the inner ear
- BIRC2: cIAP-1 is a synonym for BIRC2
- IL1B: proinflammatory cytokine
- mRNA {Me}: demethylation of N6-methyladenosine (m6A)
- DRC3: Is protein of LRRC48
- PLD6: ZUC and MitoPLD are different names for PLD6
Literature for components:
- TNFRSF13B: PMID 23269199
- CLTB (NOP16): PMID 16699812
References:
- Shields DJ et al. (2005) Localization-independent regulation of homocysteine secretion by phosphatidylethanolamine N-methyltransferase. J Biol Chem. PMID 15927961
- He L et al. (2021) YAP and TAZ are transcriptional co-activators of AP-1 proteins and STAT3 during breast cellular transformation. Elife. PMID 34463254
- Sancak Y et al. (2010) Ragulator-Rag complex targets mTORC1 to the lysosomal surface and is necessary for its activation by amino acids. Cell. PMID 20381137
- Lan Y et al. (2019) SMCR8 negatively regulates AKT and MTORC1 signaling to modulate lysosome biogenesis and tissue homeostasis. Autophagy. PMID 30696333
- Hartmann S et al. (2015) The Function of Rho-Associated Kinases ROCK1 and ROCK2 in the Pathogenesis of Cardiovascular Disease. Front Pharmacol. PMID 26635606
- Kowalski MP et al. (2015) Functional roles of non-coding Y RNAs. Int J Biochem Cell Biol. PMID 26159929
- Takahashi H et al. (2009) Saccharomyces cerevisiae Med9 comprises two functionally distinct domains that play different roles in transcriptional regulation. Genes Cells. PMID 19077037
- Wang T et al. (2006) Flightless I homolog negatively modulates the TLR pathway. J Immunol. PMID 16424162
- Martins G et al. (2008) Regulation and functions of Blimp-1 in T and B lymphocytes. Annu Rev Immunol. PMID 18370921
- Lyapina S et al. (2001) Promotion of NEDD-CUL1 conjugate cleavage by COP9 signalosome. Science. PMID 11337588
- Tramonti A et al. (2021) Metformin Is a Pyridoxal-5'-phosphate (PLP)-Competitive Inhibitor of SHMT2. Cancers (Basel). PMID 34439169
- Greenwood MP et al. (2016) Rasd1, a small G protein with a big role in the hypothalamic response to neuronal activation. Mol Brain. PMID 26739966
- La Cava A (2013) Targeting the BLyS-APRIL signaling pathway in SLE. Clin Immunol. PMID 23269199
- Györy I et al. (2003) Identification of a functionally impaired positive regulatory domain I binding factor 1 transcription repressor in myeloma cell lines. J Immunol. PMID 12626569
- Jenner A et al. (2022) DRP1 interacts directly with BAX to induce its activation and apoptosis. EMBO J. PMID 35023587
- von Eyss B et al. (2015) A MYC-Driven Change in Mitochondrial Dynamics Limits YAP/TAZ Function in Mammary Epithelial Cells and Breast Cancer. Cancer Cell. PMID 26678338
- Settembre C et al. (2011) TFEB links autophagy to lysosomal biogenesis. Science. PMID 21617040
- Karagianni F et al. (2022) Predominant Role of mTOR Signaling in Skin Diseases with Therapeutic Potential. Int J Mol Sci. PMID 35163615
- Pandey R et al. (2023) CLEC16A-An Emerging Master Regulator of Autoimmunity and Neurodegeneration. Int J Mol Sci. PMID 37175930
- Yu G et al. (2000) APRIL and TALL-I and receptors BCMA and TACI: system for regulating humoral immunity. Nat Immunol. PMID 10973284
- Feng C et al. (2014) Crystal structures of the human RNA demethylase Alkbh5 reveal basis for substrate recognition. J Biol Chem. PMID 24616105
- Hasumi H et al. (2015) Folliculin-interacting proteins Fnip1 and Fnip2 play critical roles in kidney tumor suppression in cooperation with Flcn. Proc Natl Acad Sci U S A. PMID 25775561
- Matsumura R et al. (2014) The mammalian circadian clock protein period counteracts cryptochrome in phosphorylation dynamics of circadian locomotor output cycles kaput (CLOCK). J Biol Chem. PMID 25271155
- Treml JF et al. (2009) The BLyS family: toward a molecular understanding of B cell homeostasis. Cell Biochem Biophys. PMID 19034695
- Williams SR et al. (2012) Smith-Magenis syndrome results in disruption of CLOCK gene transcription and reveals an integral role for RAI1 in the maintenance of circadian rhythmicity. Am J Hum Genet. PMID 22578325
- Aik W et al. (2014) Structure of human RNA N6-methyladenine demethylase ALKBH5 provides insights into its mechanisms of nucleic acid recognition and demethylation. Nucleic Acids Res. PMID 24489119
- Manthei KA et al. (2013) The BLM dissolvasome in DNA replication and repair. Cell Mol Life Sci. PMID 23543275
- Su Q et al. (2018) Role of TLR4/MyD88/NF-κB signaling pathway in coronary microembolization-induced myocardial injury prevented and treated with nicorandil. Biomed Pharmacother. PMID 29990871
- Le AN et al. (2022) DRG2 Depletion Promotes Endothelial Cell Senescence and Vascular Endothelial Dysfunction. Int J Mol Sci. PMID 35270019
- Samangouei P et al. (2018) MiD49 and MiD51: New mediators of mitochondrial fission and novel targets for cardioprotection. Cond Med. PMID 30338314
- Valkov N et al. (2020) Y RNAs: Biogenesis, Function and Implications for the Cardiovascular System. Adv Exp Med Biol. PMID 32285422
- Tang BL (2021) RAB39B's role in membrane traffic, autophagy, and associated neuropathology. J Cell Physiol. PMID 32761840
- Sellier C et al. (2016) Loss of C9ORF72 impairs autophagy and synergizes with polyQ Ataxin-2 to induce motor neuron dysfunction and cell death. EMBO J. PMID 27103069
- Zheng G et al. (2013) ALKBH5 is a mammalian RNA demethylase that impacts RNA metabolism and mouse fertility. Mol Cell. PMID 23177736
- Maitland MER et al. (2019) The mammalian CTLH complex is an E3 ubiquitin ligase that targets its subunit muskelin for degradation. Sci Rep. PMID 31285494
- Koga Y et al. (2005) p116Rip decreases myosin II phosphorylation by activating myosin light chain phosphatase and by inactivating RhoA. J Biol Chem. PMID 15545284
- Woodford MR et al. (2021) The tumor suppressor folliculin inhibits lactate dehydrogenase A and regulates the Warburg effect. Nat Struct Mol Biol. PMID 34381247
- Baba M et al. (2006) Folliculin encoded by the BHD gene interacts with a binding protein, FNIP1, and AMPK, and is involved in AMPK and mTOR signaling. Proc Natl Acad Sci U S A. PMID 17028174
- Leong KG et al. (2000) Signaling pathways mediated by tumor necrosis factor alpha. Histol Histopathol. PMID 11005254
- Lau KF et al. (2008) Dexras1 interacts with FE65 to regulate FE65-amyloid precursor protein-dependent transcription. J Biol Chem. PMID 18922798
- Wang ZG et al. (2001) Atp11p and Atp12p are assembly factors for the F(1)-ATPase in human mitochondria. J Biol Chem. PMID 11410595
- Masters TA et al. (2017) MYO6 Regulates Spatial Organization of Signaling Endosomes Driving AKT Activation and Actin Dynamics. Cell Rep. PMID 28591580
- Royle SJ (2006) The cellular functions of clathrin. Cell Mol Life Sci. PMID 16699812
- Deng Z et al. (2019) RhoA/ROCK pathway: implication in osteoarthritis and therapeutic targets. Am J Transl Res. PMID 31632513
- . PMID 11301022
- Huang H et al. (2011) piRNA-associated germline nuage formation and spermatogenesis require MitoPLD profusogenic mitochondrial-surface lipid signaling. Dev Cell. PMID 21397848
- Lawrence RE et al. (2019) Structural mechanism of a Rag GTPase activation checkpoint by the lysosomal folliculin complex. Science. PMID 31672913
- Chen YD et al. (2017) Exophagy of annexin A2 via RAB11, RAB8A and RAB27A in IFN-γ-stimulated lung epithelial cells. Sci Rep. PMID 28720835
- Monteleone P et al. (1992) Temporal relationship between melatonin and cortisol responses to nighttime physical stress in humans. Psychoneuroendocrinology. PMID 1609019
- Zhang Y et al. (2016) Mitoguardin Regulates Mitochondrial Fusion throughMitoPLD and Is Required for Neuronal Homeostasis. Mol Cell. PMID 26711011
- Dossou AS et al. (2019) The Emerging Roles of mTORC1 in Macromanaging Autophagy. Cancers (Basel). PMID 31554253
- Nicholls TJ et al. (2018) Topoisomerase 3α Is Required for Decatenation and Segregation of Human mtDNA. Mol Cell. PMID 29290614
- Zhang Y et al. (2015) Effect of TACI signaling on humoral immunity and autoimmune diseases. J Immunol Res. PMID 25866827
- Agbu P et al. (2021) MicroRNA-mediated regulation of glucose and lipid metabolism. Nat Rev Mol Cell Biol. PMID 33772227
- Zhang F et al. (2023) COPS3 inhibition promotes cell proliferation blockage and anoikis via regulating PFKFB3 in osteosarcoma cancer cells. Eur J Pharmacol. PMID 37201626
- Yoshikawa T et al. (2001) Identification of liver X receptor-retinoid X receptor as an activator of the sterol regulatory element-binding protein 1c gene promoter. Mol Cell Biol. PMID 11287605
- Schimanski CC et al. (2005) Reduced expression of Hugl-1, the human homologue of Drosophila tumour suppressor gene lgl, contributes to progression of colorectal cancer. Oncogene. PMID 15735678
- Jiang F et al. (2021) The ATPase mechanism of myosin 15, the molecular motor mutated in DFNB3 human deafness. J Biol Chem. PMID 33372036
- Soleimanpour SA et al. (2014) The diabetes susceptibility gene Clec16a regulates mitophagy. Cell. PMID 24949970
- Sullivan PM et al. (2016) The ALS/FTLD associated protein C9orf72 associates with SMCR8 and WDR41 to regulate the autophagy-lysosome pathway. Acta Neuropathol Commun. PMID 27193190
- Choi SY et al. (2006) A common lipid links Mfn-mediated mitochondrial fusion and SNARE-regulated exocytosis. Nat Cell Biol. PMID 17028579
- Ren K et al. (2009) Role of interleukin-1beta during pain and inflammation. Brain Res Rev. PMID 19166877
- Xu C et al. (2014) Structures of human ALKBH5 demethylase reveal a unique binding mode for specific single-stranded N6-methyladenosine RNA demethylation. J Biol Chem. PMID 24778178
- Behrends C et al. (2010) Network organization of the human autophagy system. Nature. PMID 20562859
- Katoh Y et al. (2006) Recruitment of clathrin onto endosomes by the Tom1-Tollip complex. Biochem Biophys Res Commun. PMID 16412388
- Nguyen TP et al. (2017) Amino acid and small GTPase regulation of mTORC1. Cell Logist. PMID 29296509
- Minton DR et al. (2018) Serine Catabolism by SHMT2 Is Required for Proper Mitochondrial Translation Initiation and Maintenance of Formylmethionyl-tRNAs. Mol Cell. PMID 29452640
- Zhou S et al. (2023) DRC3 is an assembly adapter of the nexin-dynein regulatory complex functional components during spermatogenesis in humans and mice. Signal Transduct Target Ther. PMID 36627292
- Toledo EM et al. (2020) Srebf1 Controls Midbrain Dopaminergic Neurogenesis. Cell Rep. PMID 32375051
- Zhang J et al. (2016) CREB-mediated synaptogenesis and neurogenesis is crucial for the role of 5-HT1a receptors in modulating anxiety behaviors. Sci Rep. PMID 27404655
- Ono M et al. (2023) The Circadian Clock, Nutritional Signals and Reproduction: A Close Relationship. Int J Mol Sci. PMID 36675058
- Petit CS et al. (2013) Recruitment of folliculin to lysosomes supports the amino acid-dependent activation of Rag GTPases. J Cell Biol. PMID 24081491
- Baba T et al. (2014) Phosphatidic acid (PA)-preferring phospholipase A1 regulates mitochondrial dynamics. J Biol Chem. PMID 24599962
- (2000) A deoxyribonucleotidase in mitochondria: involvement in regulation of dNTP pools and possible link to genetic disease Proc Natl Acad Sci U S A. PMID 10899995
- Watanabe T et al. (2011) MITOPLD is a mitochondrial protein essential for nuage formation and piRNA biogenesis in the mouse germline. Dev Cell. PMID 21397847
- Lampert F et al. (2018) The multi-subunit GID/CTLH E3 ubiquitin ligase promotes cell proliferation and targets the transcription factor Hbp1 for degradation. Elife. PMID 29911972
- Wan Z et al. (2016) PRDM1 overexpression induce G0/G1 arrest in DF-1 cell line. Gene. PMID 27474451
- Oda T et al. (2015) Detailed structural and biochemical characterization of the nexin-dynein regulatory complex. Mol Biol Cell. PMID 25411337
- Palmer CS et al. (2013) Adaptor proteins MiD49 and MiD51 can act independently of Mff and Fis1 in Drp1 recruitment and are specific for mitochondrial fission. J Biol Chem. PMID 23921378
- Zhong L et al. (2005) RING finger ubiquitin-protein isopeptide ligase Nrdp1/FLRF regulates parkin stability and activity. J Biol Chem. PMID 15632191
- Shields DJ et al. (2003) Membrane topography of human phosphatidylethanolamine N-methyltransferase. J Biol Chem. PMID 12431977
- Yamanaka T et al. (2003) Mammalian Lgl forms a protein complex with PAR-6 and aPKC independently of PAR-3 to regulate epithelial cell polarity. Curr Biol. PMID 12725730
- Dunlop EA et al. (2014) FLCN, a novel autophagy component, interacts with GABARAP and is regulated by ULK1 phosphorylation. Autophagy. PMID 25126726
- . PMID 27362940
- Yu F et al. (2008) Parkin is ubiquitinated by Nrdp1 and abrogates Nrdp1-induced oxidative stress. Neurosci Lett. PMID 18541373
- Garrow TA et al. (1993) Cloning of human cDNAs encoding mitochondrial and cytosolic serine hydroxymethyltransferases and chromosomal localization. J Biol Chem. PMID 8505317
- Tumbarello DA et al. (2013) Myosin VI and its cargo adaptors - linking endocytosis and autophagy. J Cell Sci. PMID 23781020
- Bech-Otschir D et al. (2001) COP9 signalosome-specific phosphorylation targets p53 to degradation by the ubiquitin system. EMBO J. PMID 11285227
- Rengachari S et al. (2021) Structure of the human Mediator-RNA polymerase II pre-initiation complex. Nature. PMID 33902108
- Baumkötter F et al. (2014) Amyloid precursor protein dimerization and synaptogenic function depend on copper binding to the growth factor-like domain. J Neurosci. PMID 25122912
- Shao Q et al. (2020) C9orf72 and smcr8 mutant mice reveal MTORC1 activation due to impaired lysosomal degradation and exocytosis. Autophagy. PMID 31847700
- Farshadi E et al. (2019) The positive circadian regulators CLOCK and BMAL1 control G2/M cell cycle transition through Cyclin B1. Cell Cycle. PMID 30558467
- Pinthong C et al. (2014) Distinct biochemical properties of human serine hydroxymethyltransferase compared with the Plasmodium enzyme: implications for selective inhibition. FEBS J. PMID 24698160
- Wang T et al. (2011) Lgl1 activation of rab10 promotes axonal membrane trafficking underlying neuronal polarization. Dev Cell. PMID 21856246
- Duan C et al. (2020) Drp1 regulates mitochondrial dysfunction and dysregulated metabolism in ischemic injury via Clec16a-, BAX-, and GSH- pathways. Cell Death Dis. PMID 32312970